One subsystem of phaeogem Ectocarpus subulatus, a genome-scale metabolic model of Ectocarpus subulatus: 5 reactions and 36 genes.

- (S)-malate ⇌ fumarate + H2O in the cytosol. (S)-Malate hydro-lyase, encoded by (EsuBft360_6) or (EsuBft1752_2 and EsuBft1752_4 and EsuBft2757_4) or (EsuBft117_10) or (EsuBft1338_3) or (EsuBft1752_5) or (EsuBft360_8) or (EsuBft360_7).
- a menaquinol + fumarate ⇌ a menaquinone + succinate in the cytosol. FRD, encoded by (EsuBft344_11) or (EsuBft214_25) or (EsuBft58_27) or (EsuBft1820_4) or (EsuBft621_5) or (EsuBft869_5) or (EsuBft869_6) or (EsuBft1820_5) or (EsuBft869_10) or (EsuBft869_11) or (EsuBft869_8) or (EsuBft869_2) or (EsuBft869_12) or (EsuBft869_3) or (EsuBft869_7) or (EsuBft869_9) or (EsuBft869_4).
- succinate + CoA + ATP ⇌ succinyl-CoA + ADP + phosphate in the cytosol. Succinate:CoA ligase (ADP-forming), encoded by (EsuBft1235_3) or (EsuBft288_14).
- (S)-malate + NAD+ ⇌ oxaloacetate + NADH + H+ in the cytosol. (S)-malate:NAD+ oxidoreductase, encoded by (EsuBft574_6) or (EsuBft626_7) or (EsuBft492_7) or (EsuBft974_6) or (EsuBft651_10) or (EsuBft626_5) or (EsuBft651_10 and EsuBft626_7) or (EsuBft206_15).
- (3S)-citryl-CoA ⇌ oxaloacetate + acetyl-CoA in the cytosol. (3S)-Citryl-CoA oxaloacetate-lyase, encoded by EsuBft154_3.

Subsystem: reductive TCA cycle II